Lipid metabolism > glycerolipid biosynthesis > phosphatidate > endoplasmic reticulum phosphatidate biosynthesis > NAD-dependent glycerol-3-phosphate dehydrogenase
Calamus simplicifolius, MapMan bin assignment (PLAZA 5.0)

Identifier: 5.2.1.2.1
Parent bin: Lipid metabolism > glycerolipid biosynthesis > phosphatidate > endoplasmic reticulum phosphatidate biosynthesis

Genes assigned to this bin (5):
CALSI_Maker00009587, CALSI_Maker00038862, CALSI_Maker00050675, CALSI_Maker00046623, CALSI_Maker00009389
